Arginine and proline metabolism in Pseudomonas pachastrellae JCM 12285
Subsystem of EMBL GEMs Pseudomonas pachastrellae JCM 12285, a genome-scale metabolic model of Pseudomonas pachastrellae JCM 12285. It holds 37 reactions and 31 genes.
The model file names no subsystems; reactions are grouped by the subsystem or pathway that their identifiers have in BiGG, VMH, KEGG or MetaCyc, so a group may be only a fragment of its pathway.

1. Acetylornithine deacetylase (ACODA), EC 3.5.1.16
   N2-Acetyl-L-ornithine + H2O => Acetate + Ornithine  (cytosol)
   Genes: argE [WP_083727932_1]

2. Ornithine carbamoyltransferase (OCBT), EC 2.1.3.3
   Carbamoyl phosphate + Ornithine <=> L-Citrulline + H+ + Phosphate  (cytosol)
   Genes: argF [WP_083729461_1]

3. Argininosuccinate synthase (ARGSS), EC 6.3.4.5
   L-Aspartate + ATP + L-Citrulline => AMP + N(omega)-(L-Arginino)succinate + H+ + Diphosphate  (cytosol)
   Genes: BM116_RS15910 [WP_083726276_1]

4. Argininosuccinate lyase (ARGSL), EC 4.3.2.1
   N(omega)-(L-Arginino)succinate <=> L-Arginine + Fumarate  (cytosol)
   Genes: argH [WP_083728121_1]

5. Arginine decarboxylase (ARGDC), EC 4.1.1.19
   L-Arginine + H+ => Agmatine + CO2  (cytosol)
   Genes: speA [WP_083723437_1] or BM116_RS09785 [WP_083724325_1]

6. L Arginine pyruvate transaminase (ARUH), EC 2.6.1.84
   L-Arginine + Pyruvate <=> L-Alanine + 2-Oxoarginine  (cytosol)

7. Oxoarginine decarboxylase (OARGDC), EC 4.1.1.75
   H+ + 2-Oxoarginine => CO2 + 4-Guanidinobutanal  (cytosol)

8. 4 Guanidinobutanoate (GDBTALDH), EC 1.2.1.54
   H2O + NAD+ + 4-Guanidinobutanal => 2 H+ + NADH + 4 Guanidinobutanoate  (cytosol)
   Genes: BM116_RS10475 [WP_083725509_1]

9. 4-Guanidinobutanoate amidinohydrolase (GUDBUTNAH), EC 3.5.3.7
   H2O + 4 Guanidinobutanoate => 4-Aminobutanoate + Urea  (cytosol)

10. 4-aminobutyrate transaminase (ABTA), EC 2.6.1.19
   4-Aminobutanoate + 2-Oxoglutarate => L-Glutamate + Succinic semialdehyde  (cytosol)
   Genes: gabT [WP_083725499_1] or BM116_RS01670 [WP_083728003_1]

11. N-acetylglutamate synthase (ACGS), EC 2.3.1.1
   Acetyl-CoA + L-Glutamate => N-Acetyl-L-glutamate + CoA + H+  (cytosol)
   Genes: argA [WP_083727933_1] or argJ [WP_083728257_1]

12. Acetylglutamate kinase (ACGK), EC 2.7.2.8
   N-Acetyl-L-glutamate + ATP => N-Acetyl-L-glutamyl 5-phosphate + ADP  (cytosol)
   Genes: argB [WP_083723961_1]

13. N-acetyl-g-glutamyl-phosphate reductase (AGPR), EC 1.2.1.38
   N-Acetyl-L-glutamate 5-semialdehyde + NADP+ + Phosphate <=> N-Acetyl-L-glutamyl 5-phosphate + H+ + NADPH  (cytosol)
   Genes: argC [WP_083728075_1]

14. Acetylornithine transaminase (ACOTA), EC 2.6.1.11
   N2-Acetyl-L-ornithine + 2-Oxoglutarate <=> N-Acetyl-L-glutamate 5-semialdehyde + L-Glutamate  (cytosol)
   Genes: WP_083724793.1

15. Glutamate 5-kinase (GLU5K), EC 2.7.2.11
   ATP + L-Glutamate => ADP + L-Glutamate 5-phosphate  (cytosol)
   Genes: proB [WP_083728242_1]

16. Glutamate-5-semialdehyde dehydrogenase (G5SD), EC 1.2.1.41
   L-Glutamate 5-phosphate + H+ + NADPH => L-Glutamate 5-semialdehyde + NADP+ + Phosphate  (cytosol)
   Genes: WP_083723789.1

17. L-glutamate 5-semialdehyde dehydratase (spontaneous) (G5SADs)
   L-Glutamate 5-semialdehyde => 1-Pyrroline-5-carboxylate + H+ + H2O  (cytosol)
   Genes: none (spontaneous)

18. 1-pyrroline-5-carboxylate dehydrogenase (P5CD), EC 1.5.1.12
   1-Pyrroline-5-carboxylate + 2 H2O + NAD+ => L-Glutamate + H+ + NADH  (cytosol)
   Genes: putA [WP_090475192_1]

19. 2-keto-4-methylthiobutyrate transamination (UNK3), EC 2.6.1.5, 2.6.1.57
   L-Glutamate + 2-keto-4-methylthiobutyrate => 2-Oxoglutarate + L-Methionine  (cytosol)
   Genes: BM116_RS06895 [WP_083727897_1]

20. Succinylornithine transaminase (SOTA), EC 2.6.1.81
   2-Oxoglutarate + N2-Succinyl-L-ornithine => L-Glutamate + N2-Succinyl-L-glutamate 5-semialdehyde  (cytosol)
   Genes: WP_083724793.1

21. Succinylglutamic semialdehyde dehydrogenase (SGSAD), EC 1.2.1.71
   H2O + NAD+ + N2-Succinyl-L-glutamate 5-semialdehyde => 2 H+ + NADH + N2-Succinyl-L-glutamate  (cytosol)

22. Succinylglutamate desuccinylase (SGDS), EC 3.5.1.96
   H2O + N2-Succinyl-L-glutamate => L-Glutamate + Succinate  (cytosol)

23. Pyrroline-5-carboxylate reductase (P5CR), EC 1.5.1.2
   1-Pyrroline-5-carboxylate + 2 H+ + NADPH => NADP+ + L-Proline  (cytosol)
   Genes: proC [WP_083725056_1]

24. Proline dehydrogenase (PROD2), EC 1.5.99.8
   FAD + L-Proline => 1-Pyrroline-5-carboxylate + FADH2 + H+  (cytosol)
   Genes: putA [WP_090475192_1]

25. Succinate-semialdehyde dehydrogenase (NAD) (SSALx), EC 1.2.1.24
   H2O + NAD+ + Succinic semialdehyde => 2 H+ + NADH + Succinate  (cytosol)
   Genes: gabD [WP_083725501_1]

26. Succinate-semialdehyde dehydrogenase (NADP) (SSALy), EC 1.2.1.79
   H2O + NADP+ + Succinic semialdehyde => 2 H+ + NADPH + Succinate  (cytosol)
   Genes: BM116_RS07120 [WP_083725250_1] or gabD [WP_083725501_1]

27. Arginine succinyltransferase (AST), EC 2.3.1.109
   L-Arginine + Succinyl-CoA => CoA + H+ + N2-Succinyl-L-arginine  (cytosol)
   Genes: BM116_RS11200 [WP_083724795_1] and astA [WP_083724797_1]

28. Succinylarginine dihydrolase (SADH), EC 3.5.3.23
   2 H+ + 2 H2O + N2-Succinyl-L-arginine => CO2 + 2 Ammonium + N2-Succinyl-L-ornithine  (cytosol)

29. Ornithine Decarboxylase (ORNDC), EC 4.1.1.17
   H+ + Ornithine => CO2 + Putrescine  (cytosol)
   Genes: BM116_RS05225 [WP_083728738_1]

30. Spermidine synthase (SPMS), EC 2.5.1.16
   S-Adenosylmethioninamine + Putrescine => 5-Methylthioadenosine + H+ + Spermidine  (cytosol)
   Genes: BM116_RS16840 [WP_090475270_1]

31. 5  methylthioadenosine phosphorylase (MTAP), EC 2.4.2.28
   5-Methylthioadenosine + Phosphate => Adenine + 5-Methylthio-5-deoxy-D-ribose 1-phosphate  (cytosol)
   Genes: BM116_RS14390 [WP_083725979_1]

32. 5-methylthioribose-1-phosphate isomerase (MTRI), EC 5.3.1.23
   5-Methylthio-5-deoxy-D-ribose 1-phosphate <=> 5-Methylthio-5-deoxy-D-ribulose 1-phosphate  (cytosol)
   Genes: WP_083726694.1

33. 5-Methylthio-5-deoxy-D-ribulose 1-phosphate dehydratase (MDRPD), EC 4.2.1.109
   5-Methylthio-5-deoxy-D-ribulose 1-phosphate => H2O + 2,3-diketo-5-methylthio-1-phosphopentane  (cytosol)

34. 2 3 diketo 5 methylthio 1 phosphopentane degradation reaction (DKMPPD2)
   3 H2O + 2,3-diketo-5-methylthio-1-phosphopentane => Formate + 6 H+ + Phosphate + 2-keto-4-methylthiobutyrate  (cytosol)

35. Adenosylmethionine decarboxylase (ADMDC), EC 4.1.1.50
   S-Adenosyl-L-methionine + H+ => S-Adenosylmethioninamine + CO2  (cytosol)

36. Aminopeptidase (pro-gly) (AMPTASEPG)
   H2O + L-Prolinylglycine => Glycine + L-Proline  (cytosol)
   Genes: pepN [WP_083724209_1] or BM116_RS02325 [WP_083726210_1]

37. Carbamoyl-phosphate synthase (glutamine-hydrolysing) (CBPS), EC 6.3.5.5
   2 ATP + L-Glutamine + H2O + Bicarbonate => 2 ADP + Carbamoyl phosphate + L-Glutamate + 2 H+ + Phosphate  (cytosol)
   Genes: carB [WP_083726876_1] and carA [WP_083726878_1]